Molybdopterin biosynthesis in Massilia putida 6NM-7

Genome GCF_001941825.1 (Betaproteobacteria); 12 of 12 orthologous groups present.

- ModA, ABC-type molybdate transport system, periplasmic component (COG0725): BVG12_RS02460 (WP_075791041.1, 256 aa), BVG12_RS05210 (WP_075791488.1, 261 aa), BVG12_RS19685 (WP_075793882.1, 246 aa)
- ModB, ABC-type molybdate transport system, permease component (COG4149): BVG12_RS02455 (WP_075791040.1, 225 aa), BVG12_RS19680 (WP_179966233.1, 227 aa)
- ModC, ABC-type molybdate transport system, ATPase component (COG4148): BVG12_RS02450 (WP_075791039.1, 359 aa), BVG12_RS19675 (WP_075793881.1, 359 aa)
- MoaA, GTP 3',8-cyclase MoaA (COG2896; EC 4.1.99.22): BVG12_RS14220 (WP_075792958.1, 372 aa)
  GTP + AH2 + S-adenosyl-L-methionine = (8S)-3',8-cyclo-7,8-dihydroguanosine 5'-triphosphate + 5'-deoxyadenosine + L-methionine + A + H(+)
- MoaC, Molybdenum cofactor biosynthesis enzyme MoaC (COG0315; EC 4.6.1.17): BVG12_RS17110 (WP_075793447.1, 161 aa)
  (8S)-3',8-cyclo-7,8-dihydroguanosine 5'-triphosphate = cyclic pyranopterin phosphate + diphosphate
- MoaE, Molybdopterin synthase catalytic subunit MoaE (COG0314; EC 2.8.1.12): BVG12_RS10260 (WP_075796294.1, 152 aa)
  2 [molybdopterin-synthase sulfur-carrier protein]-C-terminal-Gly-aminoethanethioate + cyclic pyranopterin phosphate + H2O = molybdopterin + 2 [molybdopterin-synthase sulfur-carrier protein]-C-terminal Gly-Gly + 2 H(+)
- MoaD, Molybdopterin synthase sulfur carrier subunit MoaD (COG1977; EC 2.8.1.12): BVG12_RS03345 (WP_075791172.1, 85 aa)
  2 [molybdopterin-synthase sulfur-carrier protein]-C-terminal-Gly-aminoethanethioate + cyclic pyranopterin phosphate + H2O = molybdopterin + 2 [molybdopterin-synthase sulfur-carrier protein]-C-terminal Gly-Gly + 2 H(+)
- MobA, Molybdopterin-guanine dinucleotide biosynthesis protein A (COG0746; EC 2.7.7.77): BVG12_RS14225 (WP_075792959.1, 623 aa)
  Mo-molybdopterin + GTP + H(+) = Mo-molybdopterin guanine dinucleotide + diphosphate
- MobB, Molybdopterin-guanine dinucleotide biosynthesis adapter protein (COG1763): BVG12_RS27355 (WP_229503938.1, 174 aa)
- ThiF, Molybdopterin biosynthesis adenylyltransferase (COG0476; EC 2.7.7.80): BVG12_RS19810 (WP_169926830.1, 281 aa), BVG12_RS20865 (WP_075794084.1, 295 aa), BVG12_RS21110 (WP_075794122.1, 251 aa)
  [molybdopterin-synthase sulfur-carrier protein]-C-terminal Gly-Gly + ATP + H(+) = [molybdopterin-synthase sulfur-carrier protein]-C-terminal Gly-Gly-AMP + diphosphate
- MoeA, Molybdopterin Mo-transferase (COG0303; EC 2.10.1.1): BVG12_RS03340 (WP_075796176.1, 401 aa), BVG12_RS14225 (WP_075792959.1, 623 aa)
  adenylyl-molybdopterin + molybdate = Mo-molybdopterin + AMP + H(+)
- MoaB, Molybdopterin adenylyltransferase MoaB/MogA (COG0521; EC 2.7.7.75): BVG12_RS16560 (WP_075793366.1, 205 aa)
  molybdopterin + ATP + H(+) = adenylyl-molybdopterin + diphosphate
